Sphingolipid metabolism in Haemonchus contortus
Subsystem of Haecon_GEMv0.1 (haecon-GEM), a genome-scale metabolic model of Haemonchus contortus. It holds 59 reactions and 36 genes.

1. acyl-CoA:sphingosine N-acyltransferase (MAR00733), EC 3.5.1.23
   ceramide pool + CoA + H+ → sphingosine + acyl-CoA pool  (Golgi apparatus)
   Genes: V3C99_001490 or V3C99_006110
   Evidence: PMID 16940153

2. ceramide:phosphatidylcholine cholinephosphotransferase (MAR00735), EC 2.7.8.27
   ceramide pool + PC-LD pool → SM pool + 1,2-diacylglycerol-LD-PC pool  (Golgi apparatus)
   Genes: V3C99_007952
   Evidence: PMID 17449912, 14976195, 14685263, 4339164, 4817756

3. Palmitoyl-CoA:L-serine C-palmitoyltransferase (decarboxylating) (MAR00738), EC 2.3.1.50
   H+ + palmitoyl-CoA + serine → 3-dehydrosphinganine + CO2 + CoA  (cytosol)
   Genes: V3C99_011675 and V3C99_014944
   Evidence: PMID 17023427, 9363775, 17331073, 11242114, 10722674, 12704216, 1317856

4. Sphinganine:NADP+ 3-oxidoreductase (MAR00741), EC 1.1.1.102
   3-dehydrosphinganine + H+ + NADPH → NADP+ + sphinganine  (cytosol)
   Genes: V3C99_010050
   Evidence: PMID 15328338, 1317856

5. ATP:sphinganine 1-phosphotransferase (MAR00744), EC 2.7.1.91
   ATP + sphinganine → ADP + H+ + sphinganine-1-phosphate  (cytosol)
   Genes: V3C99_003221
   Evidence: PMID 10947957, 10751414, 10802064, 11410609, 2061324

6. 3-sn-phosphatidate phosphohydrolase (MAR00746), EC 3.1.3.4
   H2O + sphinganine-1-phosphate → Pi + sphinganine  (cytosol)
   Genes: V3C99_010606 or V3C99_014798
   Evidence: PMID 12411432, 12815058, 7575445

7. MAR00750, EC 2.3.1.24
   sphinganine + acyl-CoA pool → CoA + dihydroceramide pool + H+  (cytosol)
   Genes: V3C99_005288 or V3C99_007732
   Evidence: PMID 16793762, 16100120, 18165233, 1317856, 9655376

8. dihydroceramide,ferrocytochrome b5:oxygen oxidoreductase (C4-hydroxylating) (MAR00715), EC 1.14.-.-
   dihydroceramide pool + H+ + NADPH + O2 → H2O + NADP+ + phytoceramide pool  (cytosol)
   Genes: V3C99_010437
   Evidence: PMID 15063729

9. Phytoceramide amidohydrolase (MAR00716), EC 3.5.1.23
   H2O + phytoceramide pool → phytosphingosine + fatty acid pool  (cytosol)
   Genes: V3C99_001490 or V3C99_006110
   Evidence: PMID 11356846

10. N-acylsphingosine amidohydrolase (MAR00753), EC 3.5.1.23
   dihydroceramide pool + H2O ⇌ sphinganine + fatty acid pool  (cytosol)
   Genes: V3C99_001490 or V3C99_006110
   Evidence: PMID 12133002, 4475632, 5810070

11. MAR00754, EC 1.14.-.-
   dihydroceramide pool + H+ + NADPH + O2 → ceramide pool + 2 H2O + NADP+  (cytosol)
   Genes: V3C99_010437
   Evidence: PMID 11937514, 9188692, 16137923, 9312549, 9677340, 8449895, 10880336, 10722759

12. ceramide:phosphatidylcholine cholinephosphotransferase (MAR00736), EC 2.7.8.27
   ceramide pool + PC-LD pool → 1,2-diacylglycerol-LD-PC pool + SM pool  (cytosol)
   Genes: V3C99_007952
   Evidence: PMID 17449912, 14685263, 19233134, 4339164, 4817756, 17982138

13. Sphingomyelin cholinephosphohydrolase (MAR00795), EC 3.1.4.12
   H2O + SM pool → ceramide pool + H+ + phosphocholine  (cytosol)
   Genes: V3C99_004774 or V3C99_007502 or V3C99_009939
   Evidence: PMID 10823942, 12885774, 37279

14. acyl-CoA:sphingosine N-acyltransferase (MAR00758), EC 2.3.1.24
   ceramide pool + CoA + H+ → sphingosine + acyl-CoA pool  (cytosol)
   Genes: V3C99_005288 or V3C99_007732
   Evidence: PMID 17713573, 1317856, 9655376

15. ATP:sphingosine 1-phosphotransferase (MAR00773), EC 2.7.1.91
   ATP + sphingosine → ADP + H+ + sphingosine-1-phosphate  (cytosol)
   Genes: V3C99_003221
   Evidence: PMID 10947957, 10751414, 10802064, 11410609, 2061324

16. 3-sn-phosphatidate phosphohydrolase (MAR00775), EC 3.1.3.4
   H2O + sphingosine-1-phosphate → Pi + sphingosine  (cytosol)
   Genes: V3C99_010606 or V3C99_014798
   Evidence: PMID 9705349

17. ATP:ceramide 1-phosphotransferase (MAR00760), EC 2.7.1.138
   ATP + ceramide pool → ADP + ceramide-1P pool + H+  (cytosol)
   Genes: V3C99_005103
   Evidence: PMID 11956206

18. 3-sn-phosphatidate phosphohydrolase (MAR00767), EC 3.1.3.4
   ceramide-1P pool + H2O → ceramide pool + Pi  (cytosol)
   Genes: V3C99_010606 or V3C99_014798
   Evidence: PMID 8403799

19. UDP-glucose:N-acylsphingosine D-glucosyltransferase (MAR00761), EC 2.4.1.80
   ceramide pool + UDP-glucose → glucosylceramide pool + H+ + UDP  (cytosol)
   Genes: V3C99_012481
   Evidence: PMID 10856719

20. D-Glucosyl-N-acylsphingosine glucohydrolase (MAR00762), EC 3.2.1.45
   glucosylceramide pool + H2O → ceramide pool + glucose  (cytosol)
   Genes: V3C99_005471
   Evidence: PMID 12133002, 4475632, 5810070

21. Ceramide Diffusion (MAR12040)
   ceramide pool [extracellular] ⇌ ceramide pool [cytosol]

22. MAR08245
   H2O + SM pool → sphingosylphosphorylcholine + fatty acid pool  (cytosol)

23. MAR08246, EC 3.1.4.12
   H2O + sphingosylphosphorylcholine → H+ + phosphocholine + sphingosine  (cytosol)
   Genes: V3C99_004774 or V3C99_007502 or V3C99_009939

24. MAR08219
   dihydroceramide pool + NADP+ → ceramide pool + H+ + NADPH  (cytosol)
   Genes: V3C99_010437

25. MAR08220
   dihydroceramide pool + FAD → ceramide pool + FADH2  (cytosol)
   Genes: V3C99_010437

26. MAR03238
   dihydroceramide pool + H+ + NADH + O2 → ceramide pool + 2 H2O + NAD+  (cytosol)
   Evidence: PMID 10722759, 10880336, 11937514, 8449895

27. Sphingolipid C-4 Hydroxylase (Des2) (MAR12041)
   dihydroceramide pool + H+ + NADPH + O2 → H2O + NADP+ + Phytoceramide  (cytosol)
   Genes: V3C99_010437

28. MAR00763, EC 2.7.8.3
   CDP-choline + ceramide pool ⇌ CMP + H+ + SM pool  (endoplasmic reticulum)
   Evidence: PMID 10856719, 13610834

29. hexadecanal:NADP+ delta2-oxidoreductase (MAR00781), EC 1.3.1.27
   H+ + hexadecenal + NADPH → hexadecanal + NADP+  (cytosol)

30. 3-sn-phosphatidate phosphohydrolase (MAR00783), EC 3.1.3.4
   H2O + sphingosine-1-phosphate → Pi + sphingosine  (extracellular)
   Genes: V3C99_010606
   Evidence: PMID 9705349

31. MAR08197
   beta-GalNAc-globoside + H+ + UDP → globoside + UDP-N-acetyl-D-galactosamine  (lysosome)

32. MAR08201, EC 3.2.1.49
   alpha-GalNAc-globoside + H+ + UDP → globoside + UDP-N-acetyl-D-galactosamine  (lysosome)
   Genes: V3C99_015999

33. beta-D-Galactosyl-1,4-beta-D-glucosylceramide galactohydrolase (MAR00786), EC 3.2.1.23
   H2O + LacCer pool → galactose + glucosylceramide pool  (lysosome)
   Genes: V3C99_008085 and V3C99_017083

34. MAR08209
   H2O + sulfatide galactocerebroside → D-galactosyl-N-acylsphingosine + H+ + sulfate  (lysosome)
   Genes: V3C99_014609

35. N-Acylsphingosine amidohydrolase (MAR08211)
   ceramide pool + H2O → sphingosine + fatty acid pool  (lysosome)
   Genes: V3C99_006110

36. Digalactosylceramide galactohydrolase (MAR08217), EC 3.2.1.22
   digalactosylceramide + H2O → D-galactosyl-N-acylsphingosine + galactose  (lysosome)
   Genes: V3C99_015999

37. MAR08224
   acetyl-CoA + GD3 → 9-O-acetylated-GD3 + CoA  (cytosol)
   Genes: V3C99_013341

38. MAR08226
   acetyl-CoA + GD3 → 9-O-acetylated-GD3 + CoA  (Golgi apparatus)
   Genes: V3C99_013341

39. MAR08227
   acetyl-CoA + GT3 → 9-O-acetylated-GT3 + CoA  (cytosol)
   Genes: V3C99_013341

40. MAR08228
   acetyl-CoA + GT3 → 9-O-acetylated-GT3 + CoA  (Golgi apparatus)
   Genes: V3C99_013341

41. UDP-glucose:N-acylsphingosine D-glucosyltransferase (MAR08248), EC 2.4.1.80
   ceramide pool + UDP-glucose → glucosylceramide pool + H+ + UDP  (endoplasmic reticulum)
   Genes: V3C99_012481

42. UDP-alpha-D-galactose:beta-D-glucosyl-(1<->1)-ceramide 4-beta-D-galactosyltransferase (MAR00765), EC 2.4.1.-
   glucosylceramide pool + UDP-galactose → H+ + LacCer pool + UDP  (endoplasmic reticulum)
   Genes: V3C99_000313 or V3C99_001174 or V3C99_001596 or V3C99_005916 or V3C99_006206 or V3C99_011275 or V3C99_011614 or V3C99_014928 or V3C99_016014 or V3C99_016016 or V3C99_016414 or V3C99_019188
   Evidence: PMID 10856719

43. Beta-Galactosidase, Plasma Membrane (MAR12035)
   H2O + Galactosyl Glucosyl Ceramide → galactose + glucosylceramide pool  (extracellular)
   Genes: V3C99_008085

44. MAR00766, EC 3.2.1.23
   galactose + glucosylceramide pool → H2O + LacCer pool  (extracellular)
   Genes: V3C99_008085
   Evidence: PMID 12133002, 4475632, 5810070

45. Beta-Glucosidase, Plasma Membrane (Gba2) (MAR12050)
   glucosylceramide pool + H2O → glucose + ceramide pool  (extracellular)
   Genes: V3C99_005471

46. Sphingomyelin Synthase 2 (MAR12079)
   PC-LD pool + ceramide pool → SM pool + 1,2-diacylglycerol-LD-PC pool  (extracellular)
   Genes: V3C99_007952

47. Beta-Galactosidase, Lysosomal (MAR12036)
   H2O + Ganglioside Gm1 → galactose + GM2  (lysosome)
   Genes: V3C99_008085

48. Hexosaminidase A, Lysosomal (MAR12061)
   GM2 + H2O → GM3 + N-acetylgalactosamine  (lysosome)
   Genes: V3C99_014237

49. Sialidase, Lysosomal (Neu1) (MAR12065)
   GM3 + H2O → N-acetylneuraminate + Galactosyl Glucosyl Ceramide  (lysosome)
   Genes: V3C99_008085

50. Beta-Galactosidase, Lysosomal (MAR12037)
   H2O + GA1 → galactose + GA2  (lysosome)
   Genes: V3C99_008085

51. Hexosaminidase A;Lysosomal Or Hexosaminidase B;Lysosomal (MAR12064)
   H2O + GA2 → N-acetylgalactosamine + Galactosyl Glucosyl Ceramide  (lysosome)
   Genes: V3C99_014237

52. Beta-Galactosidase, Lysosomal (MAR12038)
   H2O + GD1b → galactose + GD2  (lysosome)
   Genes: V3C99_008085

53. Hexosaminidase A, Lysosomal (MAR12062)
   H2O + GD2 → N-acetylgalactosamine + GD3  (lysosome)
   Genes: V3C99_014237

54. Beta-Galactosidase Lysosomal (MAR12039)
   H2O + GM1alpha → galactose + GM2alpha  (lysosome)
   Genes: V3C99_008085

55. Alpha-Galactosidase, Lysosomal (MAR12053)
   globotriaosylceramide + H2O → galactose + Galactosyl Glucosyl Ceramide  (lysosome)
   Genes: V3C99_015999

56. Hexosaminidase A, Plasma Membrane (MAR12063)
   H2O + GM2 → N-acetylgalactosamine + GM3  (extracellular)
   Genes: V3C99_014237

57. Sialidase, Plasma Membrane (Neu3) (MAR12069)
   GD1c + H2O → N-acetylneuraminate + GM1b  (extracellular)

58. Sphingomyelin Synthase (MAR12080)
   ceramide pool + PC-LD pool → SM pool + 1,2-diacylglycerol-LD-PC pool  (nucleus)

59. Sphingosine-1-Phosphate Lyase 1 (Phytosphingosine-1-Phosphate, Cytosol) (MAR12111)
   Phytosphingosine-1-Phosphate → ethanolamine-phosphate + 2-Hydroxyhexadecanal  (cytosol)